CMP-3-deoxy-D-manno-octulosonate biosynthesis in Pseudobacteriovorax antillogorgiicola

Class: Nucleotide-sugar biosynthesis. Proteins placed by automatic annotation (unreviewed entries).

Sub-pathway: CMP-3-deoxy-D-manno-octulosonate from 3-deoxy-D-manno-octulosonate and CTP
Step 1 of 1: 3-deoxy-manno-octulosonate cytidylyltransferase (EC 2.7.7.38). Genes: kdsB (SAMN06296036_10261, A0A1Y6B5V9)
  3-deoxy-alpha-D-manno-oct-2-ulosonate + CTP = CMP-3-deoxy-beta-D-manno-octulosonate + diphosphate [RHEA:23448]
